Clusters of the STRING functional association network
Organism: Triticum urartu

Mostly uncharacterized, incl. L28p-like, and L21-like superfamily: TRIUR3_17096, TRIUR3_26998, TRIUR3_13700, TRIUR3_10745, TRIUR3_06487, TRIUR3_05073, TRIUR3_03397, TRIUR3_15281, TRIUR3_26342, TRIUR3_05054, TRIUR3_20390, TRIUR3_16419, TRIUR3_17714, T1L700_TRIUA, T1MRV1_TRIUA, T1MUA5_TRIUA
Mixed, incl. L28p-like, and L21-like superfamily: TRIUR3_26998, TRIUR3_13700, TRIUR3_10745, TRIUR3_06487, TRIUR3_05073, TRIUR3_03397, TRIUR3_26342, TRIUR3_05054, TRIUR3_20390, TRIUR3_17714
Mixed, incl. Ribosomal protein L25/L23, and L28p-like: TRIUR3_26998, TRIUR3_06487, TRIUR3_03397, TRIUR3_20390, TRIUR3_17714
Mixed, incl. Ribosomal protein S15, and Ribosomal protein S9: TRIUR3_17096, TRIUR3_15281, T1L700_TRIUA, T1MRV1_TRIUA, T1MUA5_TRIUA
Mixed, incl. Trigger factor, and Ribosomal L28 family: TRIUR3_00697, TRIUR3_31359, TRIUR3_26617, TRIUR3_12289, TRIUR3_13325, TRIUR3_14138, TRIUR3_34610, T1L7E5_TRIUA, T1N0C6_TRIUA, T1NF40_TRIUA
Mixed, incl. Trigger factor, and Ribosomal L28 family: TRIUR3_00697, TRIUR3_31359, TRIUR3_12289, TRIUR3_14138, TRIUR3_34610
Mixed, incl. Ribosomal protein S8, and DNA-directed RNA polymerase, insert domain: TRIUR3_32878, TRIUR3_25959, T1LC76_TRIUA, T1LCT9_TRIUA, T1M344_TRIUA
Mixed, incl. Translation initiation factor 3, and Ribosomal protein S17/S11: TRIUR3_09006, TRIUR3_21657, TRIUR3_05079, TRIUR3_23936, TRIUR3_05158, T1L705_TRIUA, T1L7H1_TRIUA, T1LMT4_TRIUA, T1N257_TRIUA, T1NWX3_TRIUA
Mixed, incl. Ribosomal protein S17/S11, and Ribosomal protein S8: TRIUR3_21657, TRIUR3_05079, TRIUR3_23936, TRIUR3_05158, T1LMT4_TRIUA
Mixed, incl. Organellar small ribosomal subunit, and Ribosomal protein S16: TRIUR3_20852, TRIUR3_24280, TRIUR3_19870, TRIUR3_00337, TRIUR3_34623, TRIUR3_10979, TRIUR3_09993, TRIUR3_04036, TRIUR3_18443, TRIUR3_11146, TRIUR3_19234, TRIUR3_18664, TRIUR3_25117, TRIUR3_13480, TRIUR3_16659, TRIUR3_20858, TRIUR3_33076, rps14, rps16, rpoA, T1L7E2_TRIUA, T1LFQ8_TRIUA, T1LIJ5_TRIUA, T1LKC6_TRIUA, T1M7B5_TRIUA, T1MEP4_TRIUA, T1MQU6_TRIUA, T1MSI5_TRIUA, T1N2P8_TRIUA, T1N6Z3_TRIUA, T1N8Q1_TRIUA, T1NP45_TRIUA, T1NPY1_TRIUA
Mixed, incl. Mitochondrial small ribosomal subunit, and Ribosomal protein S16: TRIUR3_20852, TRIUR3_24280, TRIUR3_19870, TRIUR3_00337, TRIUR3_34623, TRIUR3_10979, TRIUR3_04036, TRIUR3_19234, TRIUR3_18664, TRIUR3_25117, TRIUR3_16659, TRIUR3_20858, TRIUR3_33076, rps14, rps16, rpoA, T1LKC6_TRIUA, T1MQU6_TRIUA, T1N2P8_TRIUA, T1N6Z3_TRIUA, T1N8Q1_TRIUA, T1NP45_TRIUA
Mixed, incl. Mitochondrial small ribosomal subunit, and Ribosomal protein S14, conserved site: TRIUR3_24280, TRIUR3_19870, TRIUR3_00337, TRIUR3_10979, TRIUR3_18664, TRIUR3_20858, TRIUR3_33076, rps14, rpoA, T1LKC6_TRIUA, T1N2P8_TRIUA, T1N6Z3_TRIUA
Mitochondrial small ribosomal subunit, and Ribosomal protein S14, conserved site: TRIUR3_19870, TRIUR3_10979, TRIUR3_18664, TRIUR3_33076, rps14, T1LKC6_TRIUA, T1N2P8_TRIUA
Mixed, incl. L21-like superfamily, and Ribosomal protein L19: TRIUR3_20852, TRIUR3_34623, TRIUR3_04036, TRIUR3_19234, rps16, T1N8Q1_TRIUA
Mixed, incl. Plastid ribosome, and Ribosomal protein S15: TRIUR3_09993, TRIUR3_18443, TRIUR3_11146, TRIUR3_13480, T1L7E2_TRIUA, T1LFQ8_TRIUA, T1LIJ5_TRIUA, T1M7B5_TRIUA, T1MSI5_TRIUA, T1NPY1_TRIUA
Mixed, incl. Plastid ribosome, and Ribosomal protein S15: TRIUR3_09993, TRIUR3_18443, TRIUR3_13480, T1LFQ8_TRIUA, T1MSI5_TRIUA
Mixed, incl. DNA-directed RNA polymerase, alpha subunit, and Ribosomal protein S15, bacterial-type: TRIUR3_00618, rps15, rps12-2, T1LVS9_TRIUA, T1N2P9_TRIUA
Mixed, incl. Ribosomal protein S8, and RNA polymerases D: T1LEP7_TRIUA, T1MNT7_TRIUA, T1N0H3_TRIUA, T1NKJ1_TRIUA, T1NT02_TRIUA
Organellar large ribosomal subunit, and Ribosomal protein S18: TRIUR3_34575, TRIUR3_10116, TRIUR3_30639, TRIUR3_29444, TRIUR3_21595, TRIUR3_21594, TRIUR3_13764, TRIUR3_17076, TRIUR3_32140, TRIUR3_35120, T1LVM2_TRIUA, T1N1Z5_TRIUA
Mixed, incl. Ribosomal protein S18, and Ribosomal protein L25/L23: TRIUR3_21595, TRIUR3_17076, TRIUR3_32140, TRIUR3_35120, T1LVM2_TRIUA
Mixed, incl. Mitochondrial ribosomal protein L37, and Ribosomal protein/NADH dehydrogenase domain: TRIUR3_34575, TRIUR3_30639, TRIUR3_29444, TRIUR3_21594, TRIUR3_13764
NAC: TRIUR3_23093, TRIUR3_13442, TRIUR3_28318, TRIUR3_29871, TRIUR3_19766, TRIUR3_12179, TRIUR3_20398, TRIUR3_12178, TRIUR3_34681, TRIUR3_29895, TRIUR3_35155, TRIUR3_26757, T1L920_TRIUA, T1MC80_TRIUA, T1MR67_TRIUA, T1NIZ1_TRIUA
NAC: TRIUR3_13442, TRIUR3_28318, TRIUR3_29871, TRIUR3_19766, TRIUR3_12179, TRIUR3_34681, TRIUR3_29895, TRIUR3_26757, T1MC80_TRIUA, T1MR67_TRIUA, T1NIZ1_TRIUA
NAC: TRIUR3_13442, TRIUR3_19766, TRIUR3_12179, TRIUR3_29895, T1MC80_TRIUA
Cotranslational protein targeting to membrane, and Membrane insertase activity: TRIUR3_34761, TRIUR3_31813, TRIUR3_17394, TRIUR3_09559, TRIUR3_08859, TRIUR3_03072, TRIUR3_24978, TRIUR3_11012, TRIUR3_23224, TRIUR3_22837, TRIUR3_23078, TRIUR3_26147, TRIUR3_07209, TRIUR3_27314, TRIUR3_35349, TRIUR3_08037, TRIUR3_10629, TRIUR3_09716, TRIUR3_26146, TRIUR3_34286, TRIUR3_29670, TRIUR3_19864, TRIUR3_32124, TRIUR3_09719, TRIUR3_17395, TRIUR3_25651, TRIUR3_34947, TRIUR3_02858, TRIUR3_03543, TRIUR3_29886, TRIUR3_10773, TRIUR3_29996, TRIUR3_09718, TRIUR3_10152, TRIUR3_09717, T1LSC6_TRIUA, T1M9E7_TRIUA, T1MKQ2_TRIUA, T1MUU9_TRIUA, T1MVI1_TRIUA, T1MW01_TRIUA, T1NEI2_TRIUA, T1NKW3_TRIUA, T1NMV8_TRIUA, T1NS08_TRIUA
7S RNA binding, and Signal recognition particle receptor complex: TRIUR3_34761, TRIUR3_17394, TRIUR3_09559, TRIUR3_03072, TRIUR3_24978, TRIUR3_23078, TRIUR3_26147, TRIUR3_27314, TRIUR3_35349, TRIUR3_26146, TRIUR3_19864, TRIUR3_32124, TRIUR3_17395, TRIUR3_03543, TRIUR3_29886, TRIUR3_10773, TRIUR3_10152, T1M9E7_TRIUA, T1MUU9_TRIUA, T1NEI2_TRIUA, T1NKW3_TRIUA, T1NS08_TRIUA
7S RNA binding: TRIUR3_17394, TRIUR3_09559, TRIUR3_03072, TRIUR3_24978, TRIUR3_23078, TRIUR3_26147, TRIUR3_27314, TRIUR3_26146, TRIUR3_19864, TRIUR3_32124, TRIUR3_17395, TRIUR3_10773, TRIUR3_10152, T1MUU9_TRIUA, T1NEI2_TRIUA, T1NKW3_TRIUA, T1NS08_TRIUA
7S RNA binding: TRIUR3_17394, TRIUR3_24978, TRIUR3_26147, TRIUR3_27314, TRIUR3_26146, TRIUR3_19864, TRIUR3_17395, TRIUR3_10773, T1NEI2_TRIUA, T1NS08_TRIUA
7S RNA binding: TRIUR3_17394, TRIUR3_24978, TRIUR3_27314, TRIUR3_19864, T1NEI2_TRIUA
Membrane insertase activity, and ER-Phagosome pathway: TRIUR3_31813, TRIUR3_08859, TRIUR3_11012, TRIUR3_23224, TRIUR3_22837, TRIUR3_07209, TRIUR3_08037, TRIUR3_10629, TRIUR3_09716, TRIUR3_34286, TRIUR3_29670, TRIUR3_09719, TRIUR3_25651, TRIUR3_34947, TRIUR3_02858, TRIUR3_09718, TRIUR3_09717, T1LSC6_TRIUA, T1MKQ2_TRIUA, T1MVI1_TRIUA, T1MW01_TRIUA, T1NMV8_TRIUA
60Kd inner membrane protein, and ER-Phagosome pathway: TRIUR3_31813, TRIUR3_11012, TRIUR3_07209, TRIUR3_08037, TRIUR3_10629, TRIUR3_09719, TRIUR3_34947, TRIUR3_02858, TRIUR3_09717, T1MVI1_TRIUA, T1MW01_TRIUA, T1NMV8_TRIUA
Membrane insertase YidC/Oxa/ALB, C-terminal, and ER-Phagosome pathway: TRIUR3_11012, TRIUR3_10629, TRIUR3_09719, TRIUR3_02858, TRIUR3_09717, T1NMV8_TRIUA
GDP binding, and GIR2-like: TRIUR3_22569, TRIUR3_09039, TRIUR3_07542, TRIUR3_29309, TRIUR3_23714
Mixed, incl. Glutathione binding, and Elongation factor: TRIUR3_27725, TRIUR3_32374, TRIUR3_09247, TRIUR3_31805, TRIUR3_07560, TRIUR3_01594, TRIUR3_33383, TRIUR3_05928, TRIUR3_33929, TRIUR3_05081, TRIUR3_22045, TRIUR3_03789, TRIUR3_21183, TRIUR3_11854, TRIUR3_27185, TRIUR3_11852, TRIUR3_30764, TRIUR3_03937, TRIUR3_30334, TRIUR3_16146, TRIUR3_13502, TRIUR3_14896, TRIUR3_30930, TRIUR3_26415, TRIUR3_00587, TRIUR3_27494, TRIUR3_10503, TRIUR3_07798, TRIUR3_28363, TRIUR3_07871, TRIUR3_02346, TRIUR3_09279, TRIUR3_11892, TRIUR3_01073, TRIUR3_15966, TRIUR3_04808, TRIUR3_02399, TRIUR3_18159, TRIUR3_29972, TRIUR3_12204, TRIUR3_08813, TRIUR3_29708, TRIUR3_03513, TRIUR3_00550, TRIUR3_25434, TRIUR3_06256, TRIUR3_09360, T1L7B2_TRIUA, T1LA58_TRIUA, T1LJ90_TRIUA, T1LXB8_TRIUA, T1M677_TRIUA, T1M824_TRIUA, T1MNK5_TRIUA, T1MSW5_TRIUA, T1MYL9_TRIUA, T1NBL0_TRIUA, T1NLS6_TRIUA, T1NQ83_TRIUA, T1NV33_TRIUA
Mixed, incl. Glutathione binding, and Elongation factor: TRIUR3_27725, TRIUR3_32374, TRIUR3_09247, TRIUR3_31805, TRIUR3_07560, TRIUR3_01594, TRIUR3_33383, TRIUR3_05928, TRIUR3_33929, TRIUR3_05081, TRIUR3_22045, TRIUR3_03789, TRIUR3_21183, TRIUR3_11854, TRIUR3_11852, TRIUR3_30764, TRIUR3_03937, TRIUR3_16146, TRIUR3_13502, TRIUR3_14896, TRIUR3_30930, TRIUR3_26415, TRIUR3_00587, TRIUR3_27494, TRIUR3_10503, TRIUR3_07798, TRIUR3_28363, TRIUR3_07871, TRIUR3_02346, TRIUR3_11892, TRIUR3_01073, TRIUR3_15966, TRIUR3_04808, TRIUR3_02399, TRIUR3_18159, TRIUR3_29972, TRIUR3_12204, TRIUR3_08813, TRIUR3_29708, TRIUR3_03513, TRIUR3_00550, TRIUR3_25434, TRIUR3_06256, TRIUR3_09360, T1LA58_TRIUA, T1LJ90_TRIUA, T1LXB8_TRIUA, T1M677_TRIUA, T1M824_TRIUA, T1MNK5_TRIUA, T1MSW5_TRIUA, T1MYL9_TRIUA, T1NBL0_TRIUA, T1NQ83_TRIUA, T1NV33_TRIUA
Mixed, incl. Glutathione S-transferase, C-terminal domain, and Elongation factor: TRIUR3_27725, TRIUR3_32374, TRIUR3_09247, TRIUR3_31805, TRIUR3_07560, TRIUR3_01594, TRIUR3_33383, TRIUR3_05081, TRIUR3_22045, TRIUR3_03789, TRIUR3_21183, TRIUR3_11854, TRIUR3_11852, TRIUR3_30764, TRIUR3_03937, TRIUR3_16146, TRIUR3_13502, TRIUR3_14896, TRIUR3_30930, TRIUR3_00587, TRIUR3_27494, TRIUR3_10503, TRIUR3_07798, TRIUR3_28363, TRIUR3_02346, TRIUR3_11892, TRIUR3_01073, TRIUR3_15966, TRIUR3_04808, TRIUR3_02399, TRIUR3_18159, TRIUR3_29972, TRIUR3_12204, TRIUR3_08813, TRIUR3_29708, TRIUR3_03513, TRIUR3_00550, TRIUR3_25434, TRIUR3_06256, TRIUR3_09360, T1LA58_TRIUA, T1LJ90_TRIUA, T1LXB8_TRIUA, T1M824_TRIUA, T1MNK5_TRIUA, T1MSW5_TRIUA, T1MYL9_TRIUA, T1NBL0_TRIUA, T1NQ83_TRIUA, T1NV33_TRIUA
Mixed, incl. Glutathione S-transferase, C-terminal domain, and Elongation factor: TRIUR3_27725, TRIUR3_32374, TRIUR3_09247, TRIUR3_31805, TRIUR3_01594, TRIUR3_33383, TRIUR3_05081, TRIUR3_22045, TRIUR3_03789, TRIUR3_21183, TRIUR3_11854, TRIUR3_11852, TRIUR3_30764, TRIUR3_03937, TRIUR3_16146, TRIUR3_13502, TRIUR3_14896, TRIUR3_30930, TRIUR3_00587, TRIUR3_10503, TRIUR3_07798, TRIUR3_28363, TRIUR3_02346, TRIUR3_11892, TRIUR3_15966, TRIUR3_04808, TRIUR3_02399, TRIUR3_29972, TRIUR3_12204, TRIUR3_29708, TRIUR3_03513, TRIUR3_00550, TRIUR3_25434, TRIUR3_06256, TRIUR3_09360, T1LA58_TRIUA, T1LJ90_TRIUA, T1LXB8_TRIUA, T1M824_TRIUA, T1MNK5_TRIUA, T1MSW5_TRIUA, T1MYL9_TRIUA, T1NBL0_TRIUA, T1NQ83_TRIUA, T1NV33_TRIUA
Mixed, incl. Glutathione binding, and Elongation factor: TRIUR3_27725, TRIUR3_32374, TRIUR3_09247, TRIUR3_31805, TRIUR3_01594, TRIUR3_33383, TRIUR3_22045, TRIUR3_03789, TRIUR3_21183, TRIUR3_11854, TRIUR3_11852, TRIUR3_30764, TRIUR3_16146, TRIUR3_14896, TRIUR3_30930, TRIUR3_00587, TRIUR3_10503, TRIUR3_07798, TRIUR3_28363, TRIUR3_02346, TRIUR3_11892, TRIUR3_15966, TRIUR3_02399, TRIUR3_29972, TRIUR3_12204, TRIUR3_29708, TRIUR3_03513, TRIUR3_00550, TRIUR3_25434, TRIUR3_06256, TRIUR3_09360, T1LA58_TRIUA, T1LXB8_TRIUA, T1M824_TRIUA, T1MNK5_TRIUA, T1MSW5_TRIUA, T1MYL9_TRIUA, T1NBL0_TRIUA, T1NQ83_TRIUA, T1NV33_TRIUA
Mixed, incl. Elongation factor, and Eukaryotic Translation Termination: TRIUR3_27725, TRIUR3_31805, TRIUR3_01594, TRIUR3_33383, TRIUR3_22045, TRIUR3_03789, TRIUR3_21183, TRIUR3_11854, TRIUR3_11852, TRIUR3_30764, TRIUR3_30930, TRIUR3_00587, TRIUR3_10503, TRIUR3_28363, TRIUR3_02346, TRIUR3_11892, TRIUR3_15966, TRIUR3_02399, TRIUR3_29972, TRIUR3_12204, TRIUR3_29708, TRIUR3_03513, TRIUR3_00550, TRIUR3_25434, TRIUR3_06256, TRIUR3_09360, T1LA58_TRIUA, T1LXB8_TRIUA, T1M824_TRIUA, T1MNK5_TRIUA, T1MSW5_TRIUA, T1MYL9_TRIUA, T1NV33_TRIUA
Mixed, incl. Elongation factor, and Glutathione binding: TRIUR3_27725, TRIUR3_31805, TRIUR3_01594, TRIUR3_33383, TRIUR3_22045, TRIUR3_03789, TRIUR3_21183, TRIUR3_11854, TRIUR3_11852, TRIUR3_30764, TRIUR3_30930, TRIUR3_28363, TRIUR3_02346, TRIUR3_15966, TRIUR3_02399, TRIUR3_29972, TRIUR3_12204, TRIUR3_00550, TRIUR3_25434, TRIUR3_06256, TRIUR3_09360, T1LA58_TRIUA, T1M824_TRIUA, T1MNK5_TRIUA, T1MSW5_TRIUA, T1MYL9_TRIUA, T1NV33_TRIUA
